Carbohydrate-active enzymes of one genome, by CAZy family (locus or protein name [GenBank protein]).
Glycoside Hydrolases (GH) in 13 proteins; GlycosylTransferases (GT) in 17 proteins; Carbohydrate-Binding Modules (CBM) in 5 proteins

GH13 (1): ACQW5G_08585 [XTV48450.1]
GH24 (1): ACQW5G_08735 [XTV49316.1]
GH25 (2): ACQW5G_01690 [XTV48765.1]; ACQW5G_03770 [XTV49136.1]
GH25+CBM50 (2): ACQW5G_00445 [XTV49259.1]; ACQW5G_01120 [XTV48678.1]
GH32 (1): ACQW5G_04920 (fragment) [XTV47784.1]
GH68 (2): ACQW5G_04915 [XTV47783.1]; ACQW5G_03790 [XTV49140.1]
GH73 (3): ACQW5G_02555 [XTV48920.1]; ACQW5G_05100 [XTV47820.1]; ACQW5G_01790 [XTV48782.1]
GHnc (1): ACQW5G_00495 [XTV48558.1]
GT2 (3): ACQW5G_04885 [XTV47778.1]; ACQW5G_01660 [XTV48760.1]; ACQW5G_04795 [XTV47761.1]
GT4 (5): ACQW5G_01580 [XTV48744.1]; ACQW5G_01575 [XTV49265.1]; ACQW5G_04800 [XTV47762.1]; ACQW5G_04880 [XTV47777.1]; ACQW5G_04805 [XTV47763.1]
GT28 (1): ACQW5G_01050 (MurG) [XTV48665.1]
GT51 (2): ACQW5G_08460 [XTV48426.1]; ACQW5G_07910 [XTV48319.1]
GT111 (1): ACQW5G_04785 [XTV47759.1]
GT113 (1): ACQW5G_04810 [XTV47764.1]
GT119 (2): ACQW5G_00335 [XTV48529.1]; ACQW5G_00910 [XTV48638.1]
GT125 (1): ACQW5G_04815 [XTV47765.1]
GT127 (1): ACQW5G_04890 (fragment) [XTV47779.1]
CBM50 (3): ACQW5G_03090 [XTV49016.1]; ACQW5G_07680 [XTV48276.1]; ACQW5G_07170 [XTV48177.1]

Together, these records describe Fructilactobacillus sp. Tb1.